CDP-diacylglycerol biosynthesis in Anolis carolinensis

Class: Phospholipid metabolism. Proteins placed by automatic annotation (unreviewed entries).

Sub-pathway: CDP-diacylglycerol from sn-glycerol 3-phosphate
Step 1 of 3: glycerol-3-phosphate 1-O-acyltransferase (EC 2.3.1.15). Genes: gpam (H9GG28)
  sn-glycerol 3-phosphate + an acyl-CoA = a 1-acyl-sn-glycero-3-phosphate + CoA [RHEA:15325]
  sn-glycerol 3-phosphate + hexadecanoyl-CoA = 1-hexadecanoyl-sn-glycero-3-phosphate + CoA [RHEA:35723]
  sn-glycerol 3-phosphate + (9Z)-octadecenoyl-CoA = 1-(9Z-octadecenoyl)-sn-glycero-3-phosphate + CoA [RHEA:37199]
  dodecanoyl-CoA + sn-glycerol 3-phosphate = 1-dodecanoyl-sn-glycerol 3-phosphate + CoA [RHEA:35727]
  (9Z,12Z)-octadecadienoyl-CoA + sn-glycerol 3-phosphate = 1-(9Z,12Z)-octadecadienoyl-sn-glycero-3-phosphate + CoA [RHEA:37203]
  sn-glycerol 3-phosphate + octadecanoyl-CoA = 1-octadecanoyl-sn-glycero-3-phosphate + CoA [RHEA:37195]
  1-acyl-sn-glycero-3-phospho-(1'-sn-glycerol) + an acyl-CoA = a 1,2-diacyl-sn-glycero-3-phospho-(1'-sn-glycerol) + CoA [RHEA:33203]
Step 3 of 3: phosphatidate cytidylyltransferase (EC 2.7.7.41). Genes: tamm41 (R4G9U2)
  a 1,2-diacyl-sn-glycero-3-phosphate + CTP + H(+) = a CDP-1,2-diacyl-sn-glycerol + diphosphate [RHEA:16229]
Step 3 of 3: phosphatidate cytidylyltransferase (EC 2.7.7.41). Genes: cds1 (G1KL44)
  a 1,2-diacyl-sn-glycero-3-phosphate + CTP + H(+) = a CDP-1,2-diacyl-sn-glycerol + diphosphate [RHEA:16229]
  1,2-di-(9Z-octadecenoyl)-sn-glycero-3-phosphate + CTP + H(+) = 1,2-di-(9Z-octadecenoyl)-sn-glycero-3-cytidine-5'-diphosphate + diphosphate [RHEA:45676]
  1-hexadecanoyl-2-(5Z,8Z,11Z,14Z-eicosatetraenoyl)-sn-glycero-3-phosphate + CTP + H(+) = 1-hexadecanoyl-2-(5Z,8Z,11Z,14Z-eicosatetraenoyl)-sn-glycero-3-cytidine-5'-diphosphate + diphosphate [RHEA:45652]
  1,2-di-(5Z,8Z,11Z,14Z)-eicosatetraenoyl-sn-glycero-3-phosphate + CTP + H(+) = 1,2-di-(5Z,8Z,11Z,14Z-eicosatetraenoyl)-sn-glycero-3-cytidine-5'-diphosphate + diphosphate [RHEA:45656]
  1-octadecanoyl-2-(5Z,8Z,11Z,14Z-eicosatetraenoyl)-sn-glycero-3-phosphate + CTP + H(+) = 1-octadecanoyl-2-(5Z,8Z,11Z,14Z-eicosatetraenoyl)-sn-glycero-3-cytidine-5'-diphosphate + diphosphate [RHEA:45648]
  1-octadecanoyl-2-(9Z,12Z-octadecadienoyl)-sn-glycero-3-phosphate + CTP + H(+) = 1-octadecanoyl-2-(9Z,12Z-octadecadienoyl)-sn-glycero-3-cytidine-5'-diphosphate + diphosphate [RHEA:45660]
  1-octadecanoyl-2-(4Z,7Z,10Z,13Z,16Z,19Z-docosahexaenoyl)-sn-glycero-3-phosphate + CTP + H(+) = 1-octadecanoyl-2-(4Z,7Z,10Z,13Z,16Z,19Z-docosahexaenoyl)-sn-glycero-3-cytidine-5'-diphosphate + diphosphate [RHEA:45668]
  1,2-di-(9Z,12Z-octadecadienoyl)-sn-glycero-3-phosphate + CTP + H(+) = 1,2-di-(9Z,12Z-octadecadienoyl)-sn-glycero-3-cytidine-5'-diphosphate + diphosphate [RHEA:45672]
  1-octadecanoyl-2-(9Z-octadecenoyl)-sn-glycero-3-phosphate + CTP + H(+) = 1-octadecanoyl-2-(9Z-octadecenoyl)-sn-glycero-3-cytidine-5'-diphosphate + diphosphate [RHEA:45664]

Not placed at a step:
Other members. Genes: ENSACAG00000000307.3 (H9G3K6)
